Gut microbiome atlas model msp_0382: Citrate cycle (TCA cycle)
Organism: unclassified Lachnospiraceae (metagenomic species pangenome msp_0382)
9 reactions.
The model file names no subsystems; reactions are grouped by the subsystem or pathway that their identifiers have in BiGG, VMH, KEGG or MetaCyc, so a group may be only a fragment of its pathway.

1. Oxalosuccinate:NADP+ oxidoreductase (decarboxylating), EC 1.1.1.42
   H+ + Oxalosuccinate => CO2 + 2-Oxoglutarate  (cytosol)

2. Pyruvate:carbon-dioxide ligase (ADP-forming), EC 6.4.1.1
   ATP + Pyruvate + H2CO3 <=> ADP + Phosphate + Oxaloacetate + H+  (cytosol)

3. Citrate oxaloacetate-lyase ((pro-3S)-CH2COO- -> acetyl-CoA), EC 2.3.3.1, 2.3.3.3, 4.1.3.7
   H2O + Acetyl-CoA + Oxaloacetate => CoA + H+ + Citrate  (cytosol)

4. citrate hydro-lyase, EC 4.2.1.3, 4.2.1.4
   Citrate <=> H2O + cis-Aconitate  (cytosol)

5. isocitrate hydro-lyase, EC 4.2.1.3
   Isocitrate <=> H2O + cis-Aconitate  (cytosol)

6. Succinate:CoA ligase (ADP-forming), EC 6.2.1.4, 6.2.1.5
   ATP + CoA + Succinate <=> ADP + Phosphate + Succinyl-CoA  (cytosol)

7. (S)-Malate hydro-lyase, EC 4.2.1.2
   L-Malate <=> H2O + Fumarate  (cytosol)

8. Succinate:ubiquinone oxidoreductase, EC 1.3.5.1
   Succinate + Q <=> Fumarate + QH2  (cytosol)

9. Isocitrate:NADP+ oxidoreductase (decarboxylating), EC 1.1.1.42
   NADPH + H+ + Oxalosuccinate => NADP + Isocitrate  (cytosol)